CDP-diacylglycerol biosynthesis in Priestia aryabhattai

Class: Phospholipid metabolism. Proteins placed by automatic annotation (unreviewed entries).

Sub-pathway: CDP-diacylglycerol from sn-glycerol 3-phosphate
Step 3 of 3: phosphatidate cytidylyltransferase (EC 2.7.7.41). Genes: HNP21_003861 (A0A7W3ND55)
  a 1,2-diacyl-sn-glycero-3-phosphate + CTP + H(+) = a CDP-1,2-diacyl-sn-glycerol + diphosphate [RHEA:16229]
